Bacteriochlorophyll biosynthesis in Heliomicrobium undosum

Class: Porphyrin-containing compound metabolism. Proteins placed by automatic annotation (unreviewed entries).

Member: magnesium chelatase (EC 6.6.1.1). Genes: bchI (GTO91_06360, A0A845KZ76), bchD (GTO91_06365, A0A845L6E7)
  protoporphyrin IX + Mg(2+) + ATP + H2O = Mg-protoporphyrin IX + ADP + phosphate + 3 H(+) [RHEA:13961]
Other members. Genes: GTO91_06355 (A0A845L147)
